# Exopolysaccharide biosynthesis - Flavobacterium cerinum
KEGG pathway fcu00543
Organism: Flavobacterium cerinum (Prokaryotes > Bacteria > Bacteroidota > Flavobacterium)
Genes are placed on KEGG's reference pathway by orthology. The organism may not use every step.
Class: Metabolism > Glycan biosynthesis and metabolism

Extracellular polysaccharides or exopolysaccharides (EPS) are diverse macromolecules synthesized by microorganisms and secreted into the surrounding environment. Major parts of biofilms for bacterial communities are formed by exopolysaccharides, such as colonic acid, alginate, Psl polysaccharide, poly-N-acetyl-glucosamine and vibrio polysaccharide. Other examples of EPSs include amylovoran and stewartan in plant-pathogenic bacteria, as well as industrially used xanthan.

Genes
NOX80_03485: WcaI family glycosyltransferase [K03208]
NOX80_15935: MBOAT family protein [K19294]
NOX80_14970: glycosyltransferase family 2 protein [K11936; EC 2.4.1.-]
NOX80_07555: serine acetyltransferase [K00640; EC 2.3.1.30]
NOX80_11425: serine acetyltransferase [K00640; EC 2.3.1.30]
